Organism: Glycine max. Proteins placed by automatic annotation (unreviewed entries).

Member: 3-oxo-5alpha-steroid 4-dehydrogenase (NADP(+)) (EC 1.3.1.22). Genes: LOC100797871 (I1KK99), LOC102660829 (I1LFY8), Q9FR36
  a 3-oxo-5alpha-steroid + NADP(+) = a 3-oxo-Delta(4)-steroid + NADPH + H(+) [RHEA:54384]

Pathway: brassinosteroid biosynthesis (plant hormone biosynthesis) in Glycine max.
